# IgSF CAM signaling - Sinocyclocheilus rhinocerous (part 1 of 2)
KEGG pathway srx04517
Organism: Sinocyclocheilus rhinocerous (Eukaryotes > Animals > Fishes > Cypriniformes)
Projected from a reference pathway through KEGG orthologs, so not all of it need apply to this organism.

Interactions and regulation (reference wiring, genes placed by orthology):
Key: -> activation, -| inhibition, => induced expression, =| repressed expression, --- binding, -+- dissociation, ..> indirect effect, -/- lost interaction, ... state change.
nrcama group (nrcama, 107710966 [NRCAM], 107722978 [NRCAM], 107725579 [NRCAM]) --- nrcama group
nrcama group -> ank2b group (ank2b, 107714218 [ANK2], 107732595 [ANK2], 107739937 [ANK2], 107742502 [ANK2], 107717054 [ANK3], 107727055 [ANK3], 107733536 [ANK3], 107746453 [ANK3]); 107732333 [EZR] group (107732333 [EZR], 107733309 [EZR], 107739227 [EZR], 107745284 [EZR]); kcnq2b group (kcnq2b, kcnq3, 107711924 [KCNQ2], 107758168 [KCNQ2], 107749193 [KCNQ3])
ank2b group --- sptbn5 group (sptbn5, sptbn4a, sptbn1, 107712955 [SPTBN1_4_5], 107717595 [SPTBN1_4_5], 107733362 [SPTBN1_4_5], 107744586 [SPTBN1_4_5], 107758033 [SPTBN1_4_5], 107736901 [SPTAN], 107739727 [SPTAN], 107734132 [SPTBN2], 107746380 [SPTBN2])
107732333 [EZR] group --- actb1/107722944 [ACTB_G1]/107725374 [ACTB_G1]
107709686 [F11R] group (107709686 [F11R], 107709707 [F11R], 107722768 [F11R], 107722769 [F11R]) --- 107709686 [F11R] group
107709686 [F11R] group -> rapgef6 group (rapgef6, 107745058 [RAPGEF2], 107750423 [RAPGEF2], 107756462 [RAPGEF2], 107758567 [RAPGEF2]); the complex of pard3aa/107724536 [PARD3]/107749111 [PARD3] + prkci/107738175 [PRKCI]; tjp2 group (tjp2, 107712515 [TJP1], 107739097 [TJP1], 107750483 [TJP1], 107755055 [TJP1], 107757293 [TJP2])
rapgef6 group -> rap1ab group (rap1ab, rap1b, 107711849 [RAP1A], 107745329 [RAP1A], 107751450 [RAP1A], 107725524 [RAP1B])
nfasca group (nfasca, 107727176 [NFASC], 107737654 [NFASC], 107741310 [NFASC]) --- nrcama group
cntn1a group (cntn1a, cntn1b, 107706851 [CNTN1], 107725506 [CNTN1], 107727196 [CNTN2], 107727774 [CNTN2]) --- nrcama group
gldn/107746950 [GLDN] --- nrcama group
ntn2 group (ntn2, 107719327 [NTN1], 107728387 [NTN1], 107733905 [NTN1], 107757426 [NTN1]) --- dcc/107731304 [DCC]
dcc/107731304 [DCC] -> 107741772 [PTK2]; pak1; 107713547 [PLCG1] group (107713547 [PLCG1], 107723006 [PLCG1], 107747732 [PLCG1], 107722471 [PLCG2], 107738392 [PLCG2])
107741772 [PTK2] -> fynb group (fynb, 107750405 [FYN], 107751750 [FYN], 107755790 [FYN], 107738191 [SRC], 107754892 [SRC])
fynb group -> rhocb group (rhocb, 107707673 [RHOA], 107708160 [RHOA], 107709246 [RHOA], 107711976 [RHOA], 107719044 [RHOA], 107729745 [RHOA], 107737929 [RHOA], 107748433 [RHOA], 107755302 [RHOA], 107758012 [RHOA])
107713547 [PLCG1] group -> D-myo-Inositol 1,4,5-trisphosphate
pak1 -> cdc42l2 group (cdc42l2, cdc42l, cdc42, 107724785 [CDC42], 107751216 [CDC42]); 107729213 [RAC1] group (107729213 [RAC1], 107736604 [RAC1], 107745654 [RAC1], 107752410 [RAC1])
ntn2 group --- the complex of unc5db group (unc5db, unc5cb, 107707543 [UNC5], 107710402 [UNC5], 107716335 [UNC5], 107721540 [UNC5], 107725164 [UNC5], 107725175 [UNC5], 107736897 [UNC5], 107737876 [UNC5], 107749777 [UNC5], 107750348 [UNC5]) + dcc/107731304 [DCC]
the complex of unc5db group + dcc/107731304 [DCC] -> 107706767 [PTPN11] group (107706767 [PTPN11], 107712100 [PTPN11], 107716115 [PTPN11], 107737552 [PTPN11])
107738191 [SRC]/107754892 [SRC] -> the complex of unc5db group + dcc/107731304 [DCC] (phosphorylation)
107741772 [PTK2] -> the complex of unc5db group + dcc/107731304 [DCC] (phosphorylation)
itga5 group (itga5, itgb3a, 107723722 [ITGA5], 107706862 [ITGB3], 107727289 [ITGB3]) --- 107709686 [F11R] group
107755319 [ITGAL]/107739438 [ITGB2]/107755371 [ITGB2] --- 107709686 [F11R] group
jam2a group (jam2a, jam3b, 107748130 [JAM2], 107751072 [JAM2], 107713445 [JAM3], 107748596 [JAM3], 107756110 [JAM3]) --- jam2a/107748130 [JAM2]/107751072 [JAM2]
jam2a/107748130 [JAM2]/107751072 [JAM2] -> the complex of pard3aa/107724536 [PARD3]/107749111 [PARD3] + prkci/107738175 [PRKCI]; tjp2 group
itga4 group (itga4, itgb1a, itgb1b, 107717001 [ITGA4], 107713907 [ITGB1], 107721734 [ITGB1]) --- jam2a/107748130 [JAM2]/107751072 [JAM2]
jam2a group --- jam3b group (jam3b, 107713445 [JAM3], 107748596 [JAM3], 107756110 [JAM3])
jam3b group -> the complex of pard3aa/107724536 [PARD3]/107749111 [PARD3] + prkci/107738175 [PRKCI]; tjp2 group
cxadr group (cxadr, 107713026 [CXADR], 107714559 [CXADR], 107718766 [CXADR], 107720793 [CXADR], 107730417 [CXADR]) --- jam3b group
107708962 [ITGAM] group (107708962 [ITGAM], 107708963 [ITGAM], 107739438 [ITGB2], 107755371 [ITGB2]) --- jam3b group
107708848 [L1CAM] group (107708848 [L1CAM], 107716224 [L1CAM], 107746188 [L1CAM], 107754861 [L1CAM]) --- 107708848 [L1CAM] group
107708848 [L1CAM] group -> 107718422 [KDR]/107755244 [KDR]; 107710851 [FGFR1] group (107710851 [FGFR1], 107718699 [FGFR1], 107721100 [FGFR1], 107758647 [FGFR1]); ank2b group; 107732333 [EZR] group; map2/107714080 [MAP2]
map2/107714080 [MAP2] --- tubb2 group (tubb2, tubb6, tubb4ba, 107706804 [TUBA], 107706828 [TUBA], 107707017 [TUBA], 107707018 [TUBA], 107711852 [TUBA], 107714908 [TUBA], 107715008 [TUBA], 107715010 [TUBA], 107716782 [TUBA], 107716784 [TUBA], 107721602 [TUBA], 107728065 [TUBA], 107730881 [TUBA], 107730893 [TUBA], 107737359 [TUBA], 107750052 [TUBA], 107750365 [TUBA], 107751447 [TUBA], 107752109 [TUBA], 107708052 [TUBB], 107708604 [TUBB], 107710469 [TUBB], 107711200 [TUBB], 107714572 [TUBB], 107717448 [TUBB], 107721089 [TUBB], 107723398 [TUBB], 107729746 [TUBB], 107735105 [TUBB], 107740928 [TUBB], 107749250 [TUBB], 107758509 [TUBB])
cntn1a group --- 107708848 [L1CAM] group
gldn/107746950 [GLDN] --- nfasca group
nfasca group -> ank2b group; 107732333 [EZR] group; scn8ab group (scn8ab, 107716197 [SCN8A], 107733585 [SCN8A], 107745459 [SCN8A])
slit1b group (slit1b, slit1a, slit2, 107706111 [SLIT1], 107753728 [SLIT1], 107757564 [SLIT2]) --- robo1 group (robo1, robo2, 107745216 [ROBO1], 107745189 [ROBO2])
robo1 group -> srgap3; abl1/107729293 [ABL1]
robo1 group -| akt1 group (akt1, akt2l, akt3a, 107711004 [AKT], 107714435 [AKT], 107714796 [AKT], 107715681 [AKT], 107726567 [AKT], 107729704 [AKT], 107733672 [AKT], 107746086 [AKT])
abl1/107729293 [ABL1] -| 107706261 [CTNNB1] group (107706261 [CTNNB1], 107710337 [CTNNB1], 107748497 [CTNNB1], 107751892 [CTNNB1]) (phosphorylation)
107706261 [CTNNB1] group --- cdh2/107723442 [CDH2]/107731589 [CDH2]
srgap3 -| cdc42l2 group; rhocb group
akt1 group -| gsk3ba/107715908 [GSK3B]/107729358 [GSK3B] (phosphorylation)
gsk3ba/107715908 [GSK3B]/107729358 [GSK3B] -| 107706261 [CTNNB1] group (phosphorylation)
robo3/107748585 [ROBO3]/107751391 [ROBO3] -> robo1 group
107739438 [ITGB2]/107755371 [ITGB2] --- jam3b group
itga5 group --- jam3b group
107709026 [JAM4] group (107709026 [JAM4], 107709027 [JAM4], 107743485 [JAM4], 107758697 [JAM4]) --- 107709026 [JAM4] group
107709026 [JAM4] group -> magi1b
jam3b group --- cxadr group
cxadr group -> 107712515 [TJP1] group (107712515 [TJP1], 107739097 [TJP1], 107750483 [TJP1], 107755055 [TJP1]); magi1b; rapgef6
magi1b -> rap1ab group
rapgef6 -> rap1ab group
cxadr group --- cxadr group
nrcama group --- nfasca group
the complex of 107720006 [CNTNAP1]/107721486 [CNTNAP1] + cntn1b group (cntn1a, cntn1b, 107706851 [CNTN1], 107725506 [CNTN1]) --- nfasca group
slit2/107757564 [SLIT2] --- robo2/107745189 [ROBO2]
robo2/107745189 [ROBO2] -> srgap3
srgap3 -| the complex of myh10 group (myh10, 107706619 [MYH9s], 107706684 [MYH9s], 107706702 [MYH9s], 107713094 [MYH9s], 107713107 [MYH9s], 107745511 [MYH9s], 107751969 [MYH9s]) + myl12.1 group (myl12.1, myl12.2, myl6, 107745301 [MYL12], 107746904 [MYL12], 107705895 [MYL9], 107711796 [MYL9], 107737046 [MYL9], 107752860 [MYL9], 107708849 [MYL6], 107716221 [MYL6], 107736435 [MYL6])
the complex of wasla group (wasla, 107711016 [WASL], 107711472 [WASL], 107711506 [WASL], 107725914 [WASL], 107748416 [WASL], 107752346 [WASL]) + pak4 group (pak4, pak6, pak6b, pak1, pak2b, 107744790 [PAK4], 107726570 [PAK6], 107728109 [PAK6], 107706409 [PAK2], 107738196 [PAK2], 107744645 [PAK2], 107712492 [PAK3], 107712195 [PAK5], 107731598 [PAK5]) -> actb1/107722944 [ACTB_G1]/107725374 [ACTB_G1]
esama group (esama, 107713439 [ESAM], 107748586 [ESAM], 107751389 [ESAM]) --- esama group
esama group -> magi1b
clmpa group (clmpa, 107717607 [ASAM], 107733295 [ASAM], 107758678 [ASAM]) --- clmpa group
clmpa group -> 107712515 [TJP1] group
cntn1b group --- cntn1b group
cntn1b group -> epb41l3b group (epb41l3b, 107705713 [EPB41L1_2_3], 107711607 [EPB41L1_2_3], 107717037 [EPB41L1_2_3], 107722742 [EPB41L1_2_3], 107728994 [EPB41L1_2_3], 107745321 [EPB41L1_2_3], 107750217 [EPB41L1_2_3]); 107750405 [FYN] group (fynb, 107750405 [FYN], 107751750 [FYN], 107755790 [FYN])
epb41l3b group --- 107736901 [SPTAN] group (107736901 [SPTAN], 107739727 [SPTAN], 107734132 [SPTBN2], 107746380 [SPTBN2])
nfasca group --- cntn1b group
107708848 [L1CAM] group --- cntn1b group
nrcama group --- cntn1b group
ptprz1 group (ptprz1, 107725913 [PTPRZ], 107752341 [PTPRZ], 107753671 [PTPRZ]) --- cntn1b group
107727196 [CNTN2]/107727774 [CNTN2] --- 107727196 [CNTN2]/107727774 [CNTN2]
107727196 [CNTN2]/107727774 [CNTN2] -> epb41l3b group; kcna6a group (kcna6a, 107716696 [KCNA1], 107741717 [KCNA1], 107744226 [KCNA1], 107753566 [KCNA1], 107711719 [KCNA2], 107729734 [KCNA2], 107746332 [KCNA2], 107740416 [KCNA4], 107755072 [KCNA4], 107741714 [KCNA6]); lyn/107714826 [LYN]/107728263 [LYN]
107720006 [CNTNAP1]/107721486 [CNTNAP1] -> cntn1b group
slit2/107757564 [SLIT2] --- the complex of robo1/107745216 [ROBO1] + 107747033 [ROBO4]/107751392 [ROBO4]
the complex of robo1/107745216 [ROBO1] + 107747033 [ROBO4]/107751392 [ROBO4] -> unc5db group; cdc42l2 group; pxna group (pxna, pxnb, 107724377 [PXN], 107748058 [PXN], 107753001 [PXN]); git1/107743714 [GIT1]
unc5db group -| 107718422 [KDR]/107755244 [KDR]
git1/107743714 [GIT1] -| 107713859 [ARF6] group (107713859 [ARF6], 107717643 [ARF6], 107732463 [ARF6], 107739217 [ARF6])
107713859 [ARF6] group -> 107729213 [RAC1] group
pxna group -| 107713859 [ARF6] group
cdc42l2 group -> baiap2a group (baiap2a, 107726248 [BAIAP2], 107749842 [BAIAP2], 107755398 [BAIAP2], 107757378 [BAIAP2])
baiap2a group -> actb1/107722944 [ACTB_G1]/107725374 [ACTB_G1] (indirect effect)
107741095 [SLIT3]/107756681 [SLIT3] --- the complex of robo1/107745216 [ROBO1] + 107747033 [ROBO4]/107751392 [ROBO4]
ptprd group (ptprd, ptprdb, ptprfa, 107724002 [PTPRD], 107746012 [PTPRD], 107709086 [PTPRF], 107710549 [PTPRF], 107743377 [PTPRF], 107717167 [PTPRS], 107744639 [PTPRS]) --- ptprd group
ptprd group -> caska group (caska, 107748183 [CASK], 107749409 [CASK], 107750837 [CASK]); trioa group (trioa, 107731729 [TRIO], 107746974 [TRIO], 107751902 [TRIO])
trioa group -> rhocb group; 107729213 [RAC1] group
lrfn5 group (lrfn5, 107712211 [LRFN5], 107725366 [LRFN5], 107756040 [LRFN5]) --- ptprd group
lrrc4ba group (lrrc4ba, 107718185 [LRRC4B], 107729431 [LRRC4B], 107753019 [LRRC4B]) --- ptprd group
lrrc4cb group (lrrc4cb, 107724054 [LRRC4C], 107736675 [LRRC4C], 107750722 [LRRC4C], 107750731 [LRRC4C], 107757909 [LRRC4C]) --- ptprfa group (ptprfa, 107709086 [PTPRF], 107710549 [PTPRF], 107743377 [PTPRF])
107713449 [NCAM] group (107713449 [NCAM], 107718990 [NCAM], 107721821 [NCAM], 107748174 [NCAM], 107748595 [NCAM], 107751079 [NCAM], 107756101 [NCAM], 107756756 [NCAM]) --- 107727196 [CNTN2]/107727774 [CNTN2]
107708848 [L1CAM] group --- 107727196 [CNTN2]/107727774 [CNTN2]
nrcama group --- 107727196 [CNTN2]/107727774 [CNTN2]
appa group (appa, 107748127 [APP], 107751095 [APP], 107756757 [APP]) --- 107727196 [CNTN2]/107727774 [CNTN2]
ptprz1 group --- 107727196 [CNTN2]/107727774 [CNTN2]
cntnap2b group (cntnap2b, cntnap2a, 107741949 [CNTNAP2], 107757823 [CNTNAP2]) -> 107727196 [CNTN2]/107727774 [CNTN2]
107755383 [NPHS1] --- 107755383 [NPHS1]; 107709557 [KIRREL] group (107709557 [KIRREL], 107721762 [KIRREL], 107730946 [KIRREL], 107731894 [KIRREL], 107738056 [KIRREL], 107739153 [KIRREL], 107739776 [KIRREL], 107749112 [KIRREL], 107755386 [KIRREL], 107758686 [KIRREL])
107709557 [KIRREL] group -> 107732411 [CD2AP]/107732536 [CD2AP]; 107712515 [TJP1] group; the complex of pard3aa/107724536 [PARD3]/107749111 [PARD3] + prkci/107738175 [PRKCI]; caska group
107712515 [TJP1] group -> magi1b (indirect effect)
magi1b -> actb1/107722944 [ACTB_G1]/107725374 [ACTB_G1]
107732411 [CD2AP]/107732536 [CD2AP] -> nphs2/107715061 [NPHS2] (indirect effect)
nphs2/107715061 [NPHS2] -> trpc6b/trpc6a/trpc6; actb1/107722944 [ACTB_G1]/107725374 [ACTB_G1]
107755383 [NPHS1] -> 107732411 [CD2AP]/107732536 [CD2AP]; 107712515 [TJP1] group; the complex of pard3aa/107724536 [PARD3]/107749111 [PARD3] + prkci/107738175 [PRKCI]
107709557 [KIRREL] group --- 107755383 [NPHS1]; 107709557 [KIRREL] group
wasla group -> arpc4 group (arpc4, arpc1b, actr3b, arpc2, 107718183 [ARPC5], 107722639 [ARPC5], 107723334 [ARPC5], 107726491 [ARPC5], 107728439 [ARPC5], 107732423 [ARPC5], 107740947 [ARPC5], 107753090 [ARPC5], 107721188 [ARPC4], 107753343 [ARPC4], 107753787 [ARPC4], 107707141 [ARPC3], 107737855 [ARPC3], 107719989 [ARPC1A_B], 107720063 [ARPC1A_B], 107720102 [ARPC1A_B], 107721506 [ARPC1A_B], 107747621 [ARPC1A_B], 107740731 [ACTR3], 107742238 [ACTR3], 107717836 [ACTR2], 107728767 [ACTR2], 107747433 [ACTR2], 107747924 [ACTR2], 107754753 [ACTR2], 107756990 [ACTR2]) (indirect effect)
arpc4 group -> actb1/107722944 [ACTB_G1]/107725374 [ACTB_G1]
ntrk3b group (ntrk3b, 107706933 [NTRK3], 107707526 [NTRK3], 107714007 [NTRK3]) --- 107717167 [PTPRS]/107744639 [PTPRS]
107717167 [PTPRS]/107744639 [PTPRS] -> 107706261 [CTNNB1] group (dephosphorylation)
107706261 [CTNNB1] group --- 107716503 [CDH1]/107730137 [CDH1]/107736454 [CDH1]
107756981 [SLITRK1] group (107756981 [SLITRK1], 107730401 [SLITRK5], 107737038 [SLITRK5], 107737039 [SLITRK6]) --- 107717167 [PTPRS]/107744639 [PTPRS]
il1rapl1a/107746183 [IL1RAPL] --- ptprdb group (ptprd, ptprdb, 107724002 [PTPRD], 107746012 [PTPRD])
ptprdb group -> mtss1lb/mtss1la
il1rap/107756204 [IL1RAP] --- ptprdb group
107708671 [NLGN]/107753966 [NLGN] --- ptprdb group
mpz/107721701 [MPZ] --- mpz/107721701 [MPZ]
mpz/107721701 [MPZ] -> mbp group (mbp, mbpa, 107714429 [MBP], 107717892 [MBP], 107739556 [MBP])
107707673 [RHOA] group (rhocb, 107707673 [RHOA], 107708160 [RHOA], 107709246 [RHOA], 107711976 [RHOA], 107719044 [RHOA], 107729745 [RHOA], 107737929 [RHOA], 107748433 [RHOA], 107755302 [RHOA], 107758012 [RHOA], 107729213 [RAC1], 107736604 [RAC1], 107745654 [RAC1], 107752410 [RAC1]) -> 107741772 [PTK2]; bcar1; pxna group; 107708588 [MYLK] group (107708588 [MYLK], 107711643 [MYLK], 107717461 [MYLK], 107721383 [MYLK], 107721964 [MYLK], 107729567 [MYLK], 107732064 [MYLK], 107734487 [MYLK], 107745269 [MYLK], 107748549 [MYLK], 107756349 [MYLK], 107757773 [MYLK]) (indirect effect)
107707673 [RHOA] group -> msna group (msna, msnb, 107746233 [MSN], 107753210 [MSN], 107707084 [RDX], 107757412 [RDX], 107732333 [EZR], 107733309 [EZR], 107739227 [EZR], 107745284 [EZR]); actn1 group (actn1, actn4, 107731818 [ACTN1_4], 107739883 [ACTN1_4])
actn1 group --- actb1/107722944 [ACTB_G1]/107725374 [ACTB_G1]
msna group --- actb1/107722944 [ACTB_G1]/107725374 [ACTB_G1]
prkcaa group (prkcaa, prkcbb, prkcba, 107710697 [PRKCA], 107716883 [PRKCA], 107722959 [PRKCB], 107752983 [PRKCB]) -> mapk14b group (mapk14b, mapk14a, mapk12a, 107705698 [P38], 107710134 [P38], 107710136 [P38], 107725303 [P38], 107725929 [P38], 107727002 [P38], 107730918 [P38], 107734522 [P38], 107745732 [P38], 107751017 [P38]); mapk8a group (mapk8a, mapk9, 107709004 [JNK], 107719076 [JNK], 107720002 [JNK], 107749009 [JNK], 107749917 [JNK]); mapk3 group (mapk3, 107729189 [ERK], 107741490 [ERK], 107755839 [ERK]) (indirect effect)
107756981 [SLITRK1] --- ptprdb group
nectin3b group (nectin3b, nectin1b, nectin4a, nectin4b, 107708509 [NECTIN3], 107716910 [NECTIN3], 107752386 [NECTIN3], 107758600 [NECTIN3], 107706536 [NECTIN1], 107714521 [NECTIN1], 107718968 [NECTIN1], 107710657 [NECTIN4], 107726329 [NECTIN4]) --- nectin1b group (nectin1b, 107706536 [NECTIN1], 107714521 [NECTIN1], 107718968 [NECTIN1])
107708509 [NECTIN3] group (nectin3b, 107708509 [NECTIN3], 107716910 [NECTIN3], 107752386 [NECTIN3], 107758600 [NECTIN3], 107717440 [NECTIN2], 107723468 [NECTIN2], 107752518 [NECTIN2], 107753776 [NECTIN2]) --- 107717440 [NECTIN2] group (107717440 [NECTIN2], 107723468 [NECTIN2], 107752518 [NECTIN2], 107753776 [NECTIN2])
lmo7b/107705164 [LMO7]/107724468 [LMO7] -> actb1/107722944 [ACTB_G1]/107725374 [ACTB_G1]
107708603 [SSX2IP] -> actb1/107722944 [ACTB_G1]/107725374 [ACTB_G1]
actn1 group -> actb1/107722944 [ACTB_G1]/107725374 [ACTB_G1]
GD1b/D-Galactosyl-N-acetyl-D-galactosaminyl-(N-acetylneuraminyl)-D-galactosyl-D-glucosylceramide/N-Acetylneuraminyl-D-galactosyl-N-acetyl-D-galactosaminyl-(N-acetylneuraminyl)-D-galactosyl-D-glucosylceramide --- mag group (mag, 107730845 [MAG], 107745222 [MAG], 107745223 [MAG], 107747660 [MAG], 107758056 [MAG])
mag group -> tubb2 group; dynll2a group (dynll2a, dynll1, 107727916 [DYNLL], 107731980 [DYNLL])
107751750 [FYN] group (fynb, 107750405 [FYN], 107751750 [FYN], 107755790 [FYN], 107716006 [LCK], 107721256 [LCK]) -> prkcq/107748461 [PRKCQ]; 107717933 [SHIP1]/107752650 [SHIP1] (phosphorylation)
107717933 [SHIP1]/107752650 [SHIP1] -> dok1b group (dok1b, dok2l, dok2, 107714239 [DOK1], 107744277 [DOK1], 107750021 [DOK1], 107705071 [DOK2]) (indirect effect)
dok1b group -> rasa1a group (rasa1a, rasa1b, 107741680 [RASA1], 107753180 [RASA1]) (indirect effect)
107727393 [CD226]/107741959 [CD226] --- 107717440 [NECTIN2] group
nectin4a group (nectin3b, nectin1b, nectin4a, nectin4b, 107708509 [NECTIN3], 107716910 [NECTIN3], 107752386 [NECTIN3], 107758600 [NECTIN3], 107714101 [PVR], 107706536 [NECTIN1], 107714521 [NECTIN1], 107718968 [NECTIN1], 107717440 [NECTIN2], 107723468 [NECTIN2], 107752518 [NECTIN2], 107753776 [NECTIN2], 107710657 [NECTIN4], 107726329 [NECTIN4]) --- 107716910 [NECTIN3] group (nectin3b, 107708509 [NECTIN3], 107716910 [NECTIN3], 107752386 [NECTIN3], 107758600 [NECTIN3])
nectin4b group (nectin1b, nectin4a, nectin4b, 107706536 [NECTIN1], 107714521 [NECTIN1], 107718968 [NECTIN1], 107710657 [NECTIN4], 107726329 [NECTIN4]) --- 107710657 [NECTIN4] group (nectin4a, nectin4b, 107710657 [NECTIN4], 107726329 [NECTIN4])
cadm1b group (cadm1b, nectin1b, 107714698 [CADM4], 107723444 [CADM4], 107715321 [CADM1], 107748594 [CADM1], 107756106 [CADM1], 107708610 [CADM2], 107720667 [CADM2], 107724967 [CADM2], 107745876 [CADM2], 107721775 [CADM3], 107749121 [CADM3], 107706536 [NECTIN1], 107714521 [NECTIN1], 107718968 [NECTIN1]) --- 107721775 [CADM3]/107749121 [CADM3]
107721775 [CADM3]/107749121 [CADM3] -> caska group; mpp3b group (mpp3b, mpp6, pals2b, 107720025 [MPP3], 107737916 [MPP3], 107753440 [MPP3], 107739609 [MPP6], 107749029 [MPP6]); epb41l3b group
mpp3b group -> actb1/107722944 [ACTB_G1]/107725374 [ACTB_G1] (indirect effect)
caska group -> actb1/107722944 [ACTB_G1]/107725374 [ACTB_G1] (indirect effect)
epb41l3b group -> actb1/107722944 [ACTB_G1]/107725374 [ACTB_G1] (indirect effect)
107715321 [CADM1] group (cadm1b, nectin3b, 107715321 [CADM1], 107748594 [CADM1], 107756106 [CADM1], 107708610 [CADM2], 107720667 [CADM2], 107724967 [CADM2], 107745876 [CADM2], 107708509 [NECTIN3], 107716910 [NECTIN3], 107752386 [NECTIN3], 107758600 [NECTIN3], 107721775 [CADM3], 107749121 [CADM3]) --- 107748594 [CADM1] group (cadm1b, 107715321 [CADM1], 107748594 [CADM1], 107756106 [CADM1])
107748594 [CADM1] group -> caska group; mpp3b group; epb41l3b group
rap1ab group -> 107730269 [IQGAP1]/107757707 [IQGAP1] (indirect effect)
cdc42l2 group -> 107730269 [IQGAP1]/107757707 [IQGAP1] (indirect effect)
vcla group (vcla, 107718685 [VCL], 107743588 [VCL], 107748304 [VCL]) -> actb1/107722944 [ACTB_G1]/107725374 [ACTB_G1]
107712209 [LY9] --- 107712209 [LY9]
107712209 [LY9] -> 107714609 [PTPN6] group (107714609 [PTPN6], 107724803 [PTPN6], 107706767 [PTPN11], 107712100 [PTPN11], 107716115 [PTPN11], 107737552 [PTPN11]); 107717933 [SHIP1]/107752650 [SHIP1]; csk/107721675 [CSK]/107753654 [CSK]
107706017 [CD84] group (107706017 [CD84], 107707301 [CD84], 107711595 [CD84], 107718467 [CD84], 107735929 [CD84], 107737393 [CD84], 107742016 [CD84], 107745429 [CD84], 107755986 [CD84], 107757811 [CD84]) --- 107706017 [CD84] group
107706017 [CD84] group -> 107714609 [PTPN6] group; 107717933 [SHIP1]/107752650 [SHIP1]; csk/107721675 [CSK]/107753654 [CSK]
107728371 [CD244]/107737398 [CD244]/107757808 [CD244] -> 107714609 [PTPN6] group; 107717933 [SHIP1]/107752650 [SHIP1]; csk/107721675 [CSK]/107753654 [CSK]
107750405 [FYN] group -> 107713547 [PLCG1] group (phosphorylation)
107713547 [PLCG1] group -> Calcium cation (indirect effect)
107713547 [PLCG1] group -> mapk3 group (indirect effect)
crtam/107751400 [CRTAM] --- 107748594 [CADM1] group
107714101 [PVR] group (107714101 [PVR], 107717440 [NECTIN2], 107723468 [NECTIN2], 107752518 [NECTIN2], 107753776 [NECTIN2]) --- 107727393 [CD226]/107741959 [CD226]
107727393 [CD226]/107741959 [CD226] -> the complex of 107755319 [ITGAL]/107739438 [ITGB2]/107755371 [ITGB2] + 107750405 [FYN] group; 107719324 [GRB2] group (107719324 [GRB2], 107723603 [GRB2], 107728184 [GRB2], 107733915 [GRB2])
107719324 [GRB2] group -> 107715314 [LCP2]
107719324 [GRB2] group -> pik3r3b group (pik3r3b, pik3r3a, pik3ca, 107709897 [PIK3R1_2_3], 107711700 [PIK3R1_2_3], 107722495 [PIK3R1_2_3], 107730332 [PIK3R1_2_3], 107731623 [PIK3R1_2_3], 107738919 [PIK3R1_2_3], 107708832 [PIK3CA_B_D], 107718809 [PIK3CA_B_D], 107719529 [PIK3CA_B_D], 107726123 [PIK3CA_B_D], 107747314 [PIK3CA_B_D]) (indirect effect)
pik3r3b group -> akt1 group (indirect effect)
akt1 group -| foxo1b group (foxo1b, 107726642 [FOXO1], 107736053 [FOXO1], 107740375 [FOXO1], 107751405 [FOXO1]) (phosphorylation)
107715314 [LCP2] -> vav1 group (vav1, 107708338 [VAV], 107712784 [VAV], 107722334 [VAV], 107722824 [VAV], 107732951 [VAV], 107739004 [VAV]) (indirect effect)
vav1 group -> 107713547 [PLCG1] group (indirect effect)
107719324 [GRB2] group -> 107717933 [SHIP1]/107752650 [SHIP1]
107717933 [SHIP1]/107752650 [SHIP1] -| map2k1 group (map2k1, 107719582 [MAP2K2], 107724975 [MAP2K2], 107726325 [MAP2K2], 107729695 [MAP2K2]); pik3r3b group; traf6/107730254 [TRAF6] (indirect effect)
107756209 [CD80] --- 107707828 [CD28]/107719745 [CD28]
107707828 [CD28]/107719745 [CD28] -> pik3r3b group; 107719324 [GRB2] group
pik3r3b group -> pdpk1a/107718133 [PDPK1]/107747865 [PDPK1] (indirect effect)
pdpk1a/107718133 [PDPK1]/107747865 [PDPK1] -> akt1 group (indirect effect)

Genes:
107708588: myosin light chain kinase 3-like [K00907; EC 2.7.11.18]
107711643: myosin light chain kinase family member 4-like [K00907; EC 2.7.11.18]
107717461: myosin light chain kinase, smooth muscle-like [K00907; EC 2.7.11.18]
107721383: myosin light chain kinase 2, skeletal/cardiac muscle-like isoform X1 [K00907; EC 2.7.11.18]
107721964: myosin light chain kinase, smooth muscle-like [K00907; EC 2.7.11.18]
107729567: myosin light chain kinase, smooth muscle-like isoform X1 [K00907; EC 2.7.11.18]
107732064: myosin light chain kinase, smooth muscle-like [K00907; EC 2.7.11.18]
107734487: myosin light chain kinase, smooth muscle-like [K00907; EC 2.7.11.18]
107745269: myosin light chain kinase, smooth muscle-like [K00907; EC 2.7.11.18]
107748549: myosin light chain kinase, smooth muscle-like [K00907; EC 2.7.11.18]
107756349: myosin light chain kinase 2, skeletal/cardiac muscle-like [K00907; EC 2.7.11.18]
107757773: myosin light chain kinase 3-like isoform X1 [K00907; EC 2.7.11.18]
107708832: phosphatidylinositol 4,5-bisphosphate 3-kinase catalytic subunit delta isoform-like isoform X1 [K00922; EC 2.7.1.153]
pik3ca (107718208): phosphatidylinositol 4,5-bisphosphate 3-kinase catalytic subunit alpha isoform [K00922; EC 2.7.1.153]
107718809: phosphatidylinositol 4,5-bisphosphate 3-kinase catalytic subunit delta isoform-like [K00922; EC 2.7.1.153]
107719529: phosphatidylinositol 4,5-bisphosphate 3-kinase catalytic subunit alpha isoform-like [K00922; EC 2.7.1.153]
107726123: phosphatidylinositol 4,5-bisphosphate 3-kinase catalytic subunit beta isoform-like [K00922; EC 2.7.1.153]
107747314: phosphatidylinositol 4,5-bisphosphate 3-kinase catalytic subunit beta isoform-like isoform X1 [K00922; EC 2.7.1.153]
107713547: 1-phosphatidylinositol 4,5-bisphosphate phosphodiesterase gamma-1-like [K01116; EC 3.1.4.11]
107723006: 1-phosphatidylinositol 4,5-bisphosphate phosphodiesterase gamma-1-like [K01116; EC 3.1.4.11]
107747732: 1-phosphatidylinositol 4,5-bisphosphate phosphodiesterase gamma-1-like [K01116; EC 3.1.4.11]
107706261: catenin beta-1-like [K02105]
107710337: catenin beta-1-like [K02105]
107748497: catenin beta-1 [K02105]
107751892: catenin beta-1-like isoform X1 [K02105]
107709897: phosphatidylinositol 3-kinase regulatory subunit gamma-like [K02649]
107711700: phosphatidylinositol 3-kinase regulatory subunit gamma-like [K02649]
pik3r3b (107717145): phosphatidylinositol 3-kinase regulatory subunit gamma-like [K02649]
107722495: phosphatidylinositol 3-kinase regulatory subunit beta-like [K02649]
pik3r3a (107727530): phosphatidylinositol 3-kinase regulatory subunit gamma isoform X1 [K02649]
107730332: phosphatidylinositol 3-kinase regulatory subunit alpha-like [K02649]
107731623: phosphatidylinositol 3-kinase regulatory subunit gamma-like [K02649]
107738919: phosphatidylinositol 3-kinase regulatory subunit alpha-like isoform X1 [K02649]
prkcaa (107710161): protein kinase C alpha type [K02677; EC 2.7.11.13]
107710697: protein kinase C alpha type-like [K02677; EC 2.7.11.13]
107716883: protein kinase C alpha type-like [K02677; EC 2.7.11.13]
107715908: glycogen synthase kinase-3 beta isoform X1 [K03083; EC 2.7.11.26]
gsk3ba (107721573): glycogen synthase kinase-3 beta-like [K03083; EC 2.7.11.26]
107729358: glycogen synthase kinase-3 beta-like isoform X1 [K03083; EC 2.7.11.26]
107717933: phosphatidylinositol 3,4,5-trisphosphate 5-phosphatase 1-like isoform X1 [K03084; EC 3.1.3.86]
107752650: phosphatidylinositol 3,4,5-trisphosphate 5-phosphatase 1-like [K03084; EC 3.1.3.86]
traf6 (107707871): TNF receptor-associated factor 6 [K03175; EC 2.3.2.27]
107730254: TNF receptor-associated factor 6-like [K03175; EC 2.3.2.27]
fga (107714149): fibrinogen alpha chain-like [K03903]
107758872: fibrinogen alpha chain-like [K03903]
fgb (107714148): fibrinogen beta chain-like [K03904]
fgg (107714655): fibrinogen gamma chain-like [K03905]
107757622: fibrinogen gamma chain-like isoform X1 [K03905]
pard3aa (107713921): partitioning defective 3 homolog [K04237]
107724536: partitioning defective 3 homolog [K04237]
107749111: partitioning defective 3 homolog isoform X1 [K04237]
rasa1a (107720192): ras GTPase-activating protein 1-like [K04352]
107741680: ras GTPase-activating protein 1-like [K04352]
107753180: ras GTPase-activating protein 1-like isoform X1 [K04352]
rasa1b (107758634): ras GTPase-activating protein 1-like [K04352]
107711849: ras-related protein Rap-1A [K04353]
rap1ab (107742898): ras-related protein Rap-1A-like [K04353]
107745329: ras-related protein Rap-1b-like [K04353]
107751450: ras-related protein Rap-1A-like [K04353]
107710851: fibroblast growth factor receptor 1-A isoform X1 [K04362; EC 2.7.10.1]
107718699: fibroblast growth factor receptor 1-A-like isoform X1 [K04362; EC 2.7.10.1]
107721100: fibroblast growth factor receptor 1-A-like isoform X1 [K04362; EC 2.7.10.1]
107758647: fibroblast growth factor receptor 1-A-like [K04362; EC 2.7.10.1]
107719324: growth factor receptor-bound protein 2 [K04364]
107723603: growth factor receptor-bound protein 2-like [K04364]
107728184: growth factor receptor-bound protein 2-like [K04364]
107733915: growth factor receptor-bound protein 2-like [K04364]
map2k1 (107738719): dual specificity mitogen-activated protein kinase kinase 1 [K04368; EC 2.7.12.2]
107719582: dual specificity mitogen-activated protein kinase kinase 2 [K04369; EC 2.7.12.2]
107724975: dual specificity mitogen-activated protein kinase kinase 2-like [K04369; EC 2.7.12.2]
107726325: dual specificity mitogen-activated protein kinase kinase 2-like [K04369; EC 2.7.12.2]
107729695: dual specificity mitogen-activated protein kinase kinase 2-like [K04369; EC 2.7.12.2]
107729189: mitogen-activated protein kinase 3-like [K04371; EC 2.7.11.24]
107741490: mitogen-activated protein kinase 1 [K04371; EC 2.7.11.24]
mapk3 (107755584): mitogen-activated protein kinase 1-like [K04371; EC 2.7.11.24]
107755839: mitogen-activated protein kinase 1 [K04371; EC 2.7.11.24]
107729213: ras-related C3 botulinum toxin substrate 1 [K04392]
107736604: ras-related C3 botulinum toxin substrate 1-like [K04392]
107745654: ras-related C3 botulinum toxin substrate 1-like [K04392]
107752410: ras-related C3 botulinum toxin substrate 1-like [K04392]
cdc42l2 (107707751): cell division control protein 42 homolog isoform X1 [K04393]
cdc42l (107714605): cell division control protein 42 homolog [K04393]
107724785: cell division control protein 42 homolog [K04393]
107751216: cell division control protein 42 homolog [K04393]
cdc42 (107756639): cell division control protein 42 homolog isoform X1 [K04393]
pak1 (107735921): serine/threonine-protein kinase PAK 1-like [K04409; EC 2.7.11.1]
107706409: serine/threonine-protein kinase PAK 2-like [K04410; EC 2.7.11.1]
107738196: serine/threonine-protein kinase PAK 2-like [K04410; EC 2.7.11.1]
pak2b (107741800): serine/threonine-protein kinase PAK 2-like isoform X1 [K04410; EC 2.7.11.1]
107744645: serine/threonine-protein kinase PAK 2-like [K04410; EC 2.7.11.1]
mapk8a (107707207): mitogen-activated protein kinase 8B isoform X1 [K04440; EC 2.7.11.24]
107709004: mitogen-activated protein kinase 8-like isoform X1 [K04440; EC 2.7.11.24]
107719076: mitogen-activated protein kinase 10 isoform X1 [K04440; EC 2.7.11.24]
107720002: mitogen-activated protein kinase 8 isoform X1 [K04440; EC 2.7.11.24]
107749009: mitogen-activated protein kinase 10-like isoform X1 [K04440; EC 2.7.11.24]
107749917: mitogen-activated protein kinase 9-like [K04440; EC 2.7.11.24]
mapk9 (107756804): mitogen-activated protein kinase 9-like isoform X1 [K04440; EC 2.7.11.24]
107705698: mitogen-activated protein kinase 14A-like isoform X1 [K04441; EC 2.7.11.24]
107710134: mitogen-activated protein kinase 11-like [K04441; EC 2.7.11.24]
107710136: mitogen-activated protein kinase 12-like [K04441; EC 2.7.11.24]
mapk14b (107714506): mitogen-activated protein kinase 14B isoform X1 [K04441; EC 2.7.11.24]
107725303: mitogen-activated protein kinase 13-like [K04441; EC 2.7.11.24]
107725929: mitogen-activated protein kinase 11 isoform X1 [K04441; EC 2.7.11.24]
107727002: mitogen-activated protein kinase 12-like [K04441; EC 2.7.11.24]
107730918: mitogen-activated protein kinase 12-like [K04441; EC 2.7.11.24]
mapk14a (107731233): mitogen-activated protein kinase 14A isoform X1 [K04441; EC 2.7.11.24]
107734522: mitogen-activated protein kinase 13-like [K04441; EC 2.7.11.24]
107745732: mitogen-activated protein kinase 14A-like isoform X1 [K04441; EC 2.7.11.24]
mapk12a (107749284): mitogen-activated protein kinase 12 [K04441; EC 2.7.11.24]
107751017: mitogen-activated protein kinase 14B-like [K04441; EC 2.7.11.24]
107711004: RAC-beta serine/threonine-protein kinase [K04456; EC 2.7.11.1]
107714435: RAC-beta serine/threonine-protein kinase-like [K04456; EC 2.7.11.1]
107714796: RAC-alpha serine/threonine-protein kinase-like [K04456; EC 2.7.11.1]
107715681: RAC-alpha serine/threonine-protein kinase-like [K04456; EC 2.7.11.1]
akt1 (107716055): RAC-alpha serine/threonine-protein kinase [K04456; EC 2.7.11.1]
akt2l (107722100): RAC-beta serine/threonine-protein kinase-like [K04456; EC 2.7.11.1]
107726567: RAC-alpha serine/threonine-protein kinase-like [K04456; EC 2.7.11.1]
107729704: RAC-gamma serine/threonine-protein kinase-like [K04456; EC 2.7.11.1]
107733672: RAC-gamma serine/threonine-protein kinase-like [K04456; EC 2.7.11.1]
107746086: RAC-gamma serine/threonine-protein kinase-like [K04456; EC 2.7.11.1]
akt3a (107747540): RAC-gamma serine/threonine-protein kinase isoform X1 [K04456; EC 2.7.11.1]
107707673: rho-related GTP-binding protein RhoA-B-like [K04513]
107708160: rho-related GTP-binding protein RhoA-D-like [K04513]
107709246: transforming protein RhoA-like [K04513]
rhocb (107711944): rho-related GTP-binding protein RhoA-D [K04513]
107711976: rho-related GTP-binding protein RhoA-B [K04513]
107719044: rho-related GTP-binding protein RhoA-D-like isoform X1 [K04513]
107729745: rho-related GTP-binding protein RhoA-D-like [K04513]
107737929: rho-related GTP-binding protein RhoA-D-like [K04513]
107748433: ras-like GTP-binding protein O-RHO [K04513]
107755302: rho-related GTP-binding protein RhoA-A [K04513]
107758012: rho-related GTP-binding protein RhoA-A-like [K04513]
appa (107728004): amyloid beta A4 protein isoform X1 [K04520]
107748127: amyloid beta A4 protein-like isoform X1 [K04520]
107751095: amyloid beta A4 protein-like [K04520]
107756757: amyloid beta A4 protein-like isoform X1 [K04520]
il1rap (107725747): interleukin 1 receptor accessory protein [K04723]
107756204: interleukin 1 receptor accessory protein [K04723]
scn8ab (107711061): sodium channel protein type 8 subunit alpha-like [K04840]
107716197: sodium channel protein type 8 subunit alpha-like isoform X1 [K04840]
107733585: sodium channel protein type 8 subunit alpha-like [K04840]
107745459: sodium channel protein type 8 subunit alpha-like [K04840]
107716696: potassium voltage-gated channel subfamily A member 1-like [K04874]
107741717: potassium voltage-gated channel subfamily A member 1-like [K04874]
107744226: potassium voltage-gated channel subfamily A member 1-like [K04874]
